One subsystem of AGORA2 Bartonella quintana RM 11, a genome-scale metabolic model of Bartonella quintana RM 11, version 2.01: 9 reactions and 17 genes.

1. Carbamoyl-Phosphate Synthase (Glutamine-Hydrolysing), EC 6.3.5.5
   2 ATP + L-glutamine + Water + Bicarbonate => 2 ADP + Carbamoyl phosphate + L-glutamate + 2 proton + hydrogenphosphate  (cytosol)
   Genes: 1225179.3.1111_4.peg or 1225179.3.1113_1.peg

2. aspartate carbamoyltransferase, EC 2.1.3.2
   L-aspartate + Carbamoyl phosphate => N-Carbamoyl-L-aspartate + proton + hydrogenphosphate  (cytosol)
   Genes: 1225179.3.778_5.peg

3. Dihydroorotase, EC 3.5.2.3
   (S)-dihydroorotate + Water <=> N-Carbamoyl-L-aspartate + proton  (cytosol)
   Genes: 1225179.3.557_6.peg or 1225179.3.558_6.peg or 1225179.3.779_6.peg

4. CTP Synthase (Glutamine), EC 6.3.4.2
   ATP + L-glutamine + Water + UTP => ADP + CTP + L-glutamate + 2 proton + hydrogenphosphate  (cytosol)
   Genes: 1225179.3.615_19.peg

5. dihydoorotic acid dehydrogenase (quinone8), EC 1.3.5.2
   (S)-dihydroorotate + Ubiquinone-8 => Orotate + Ubiquinol-8  (cytosol)
   Genes: 1225179.3.363_7.peg

6. Orotidine-5-phosphate pyrophosphate phosphoribosyltransferase, EC 2.4.2.10
   Orotate + 5-Phospho-alpha-D-ribose 1-diphosphate => Orotidine 5-phosphate + Diphosphate  (cytosol)
   Genes: 1225179.3.545_13.peg

7. Orotidine-5-Phosphate Decarboxylase, EC 4.1.1.23
   proton + Orotidine 5-phosphate => Carbon dioxide + UMP  (cytosol)
   Genes: 1225179.3.1195_14.peg or 1225179.3.1317_14.peg

8. dihydroorotic acid (menaquinone-8), EC 1.3.5.2
   (S)-dihydroorotate + Menaquinone 8 => Menaquinol 8 + Orotate  (cytosol)
   Genes: 1225179.3.363_7.peg

9. yUMP synthetase, EC 4.2.1.70
   alpha-D-Ribose 5-phosphate + uracil <=> Water + Pseudouridine 5-phosphate  (cytosol)
   Genes: (RM11_RS00990 and RM11_RS00340) or ((MF1_RS01370 [WP_014923791.1] or RM11_RS01400) and RM11_RS03970 and unknown genes and RM11_RS01220 and unknown gene)

Genes: 1225179.3.778_5.peg, 1225179.3.1111_4.peg, 1225179.3.1113_1.peg, 1225179.3.615_19.peg, 1225179.3.363_7.peg, 1225179.3.557_6.peg, 1225179.3.558_6.peg, 1225179.3.779_6.peg, 1225179.3.1195_14.peg, 1225179.3.1317_14.peg, 1225179.3.545_13.peg, RM11_RS00990, RM11_RS00340, MF1_RS01370, RM11_RS01400, RM11_RS03970, RM11_RS01220

Subsystem: Pyrimidine synthesis